Pathway: Ascorbate and aldarate metabolism - Pantoea sp. At-9b
KEGG pathway pao00053
Organism: Pantoea sp. At-9b (Prokaryotes > Bacteria > Enterobacteria > Pantoea)
The steps and any description are KEGG's general ones. This genome's genes are matched to them by orthology.
Class: Metabolism > Carbohydrate metabolism

## UDP-GlcA/GalA biosynthesis, UDP-Glc => UDP-GlcA => UDP-GalA (module M00999, complete in this genome)
1) UDP-glucose => UDP-glucuronate. UDP-glucose + H2O + 2 NAD+ <=> UDP-glucuronate + 2 NADH + 2 H+ (R00286, EC 1.1.1.22). Catalysed by UDPglucose 6-dehydrogenase: Pat9b_2182.
2) UDP-glucuronate <=> UDP-D-galacturonate (R01385, EC 5.1.3.6). Catalysed by UDP-glucuronate 4-epimerase: Pat9b_2181.

## Ascorbate degradation, ascorbate => D-xylulose-5P (module M00550, partly present)
1) Ascorbate => L-Ascorbate 6-phosphate. Protein N(pi)-phospho-L-histidine + Ascorbate <=> Protein histidine + L-Ascorbate 6-phosphate (R07671, EC 2.7.1.194). Catalysed by ascorbate PTS system EIIA or EIIAB component: Pat9b_1800, Pat9b_3230; ascorbate PTS system EIIB component: Pat9b_1796, Pat9b_3231; ascorbate PTS system EIIC component: Pat9b_1797, Pat9b_3232.
2) L-Ascorbate 6-phosphate => 3-Dehydro-L-gulonate 6-phosphate. Reaction R07677. No gene is listed for this step.
3) 3-Dehydro-L-gulonate 6-phosphate => L-Xylulose 5-phosphate. 3-Dehydro-L-gulonate 6-phosphate + H+ <=> L-Xylulose 5-phosphate + CO2 (R07125, EC 4.1.1.85). Catalysed by 3-dehydro-L-gulonate-6-phosphate decarboxylase: Pat9b_1881.
4) L-Xylulose 5-phosphate => L-Ribulose 5-phosphate. L-Ribulose 5-phosphate <=> L-Xylulose 5-phosphate (R03244, EC 5.1.3.22). Catalysed by L-ribulose-5-phosphate 3-epimerase: Pat9b_1882.
5) L-Ribulose 5-phosphate <=> D-Xylulose 5-phosphate (R05850, EC 5.1.3.4). Catalysed by L-ribulose-5-phosphate 4-epimerase: Pat9b_1883, Pat9b_2066.

## Further reactions
- L-Gulonate <=> L-Gulono-1,4-lactone. L-Gulono-1,4-lactone + H2O <=> L-Gulonate (R02933, EC 3.1.1.17). Catalysed by gluconolactonase: Pat9b_1876.
- D-Glucuronolactone <=> D-Glucarate. D-Glucuronolactone + NAD+ + 2 H2O <=> D-Glucarate + NADH + H+ (R02957, EC 1.2.1.3). Catalysed by aldehyde dehydrogenase (NAD+): Pat9b_1863, Pat9b_2487.
- D-Glucarate <=> 5-Dehydro-4-deoxy-D-glucarate. D-Glucarate <=> 5-Dehydro-4-deoxy-D-glucarate + H2O (R02752, EC 4.2.1.40). Catalysed by glucarate dehydratase: Pat9b_3101.
- 2,5-Dioxopentanoate <=> 2-Oxoglutarate. 2,5-Dioxopentanoate + NADP+ + H2O <=> 2-Oxoglutarate + NADPH + H+ (R00264, EC 1.2.1.26, 1.2.1.3). Catalysed by aldehyde dehydrogenase (NAD+): Pat9b_1863, Pat9b_2487; 2,5-dioxopentanoate dehydrogenase: Pat9b_4275.
- 5-Dehydro-4-deoxy-D-glucarate <=> 2-Hydroxy-3-oxopropanoate + Pyruvate. 5-Dehydro-4-deoxy-D-glucarate <=> Pyruvate + 2-Hydroxy-3-oxopropanoate (R02754, EC 4.1.2.20). Catalysed by 2-dehydro-3-deoxyglucarate aldolase: Pat9b_3100.
- 2-Hydroxy-3-oxopropanoate + Pyruvate <=> 2-Dehydro-3-deoxy-D-glucarate (R03277, EC 4.1.2.20). Catalysed by 2-dehydro-3-deoxyglucarate aldolase: Pat9b_3100.
- D-Glucarate <=> 2-Dehydro-3-deoxy-D-glucarate. D-Glucarate <=> 2-Dehydro-3-deoxy-D-glucarate + H2O (R08056, EC 4.2.1.40). Catalysed by glucarate dehydratase: Pat9b_3101.
- D-Galactaro-1,4-lactone <=> 5-Dehydro-4-deoxy-D-glucarate (R10847, EC 5.5.1.27). Catalysed by D-galactarolactone cycloisomerase: Pat9b_4431.
- L-Galactonate => D-Tagaturonate. L-Galactonate + NAD+ <=> D-Tagaturonate + NADH + H+ (R12146, EC 1.1.1.414). Catalysed by L-galactonate 5-dehydrogenase: Pat9b_3800.
- 3-Dehydro-L-gulonate <=> (4R,5S)-4,5,6-Trihydroxy-2,3-dioxohexanoate. 3-Dehydro-L-gulonate + NAD+ <=> (4R,5S)-4,5,6-Trihydroxy-2,3-dioxohexanoate + NADH + H+ (R02637, EC 1.1.1.130). Catalysed by 3-dehydro-L-gulonate 2-dehydrogenase: Pat9b_1877.
- 3-Dehydro-L-gulonate <=> (4R,5S)-4,5,6-Trihydroxy-2,3-dioxohexanoate. 3-Dehydro-L-gulonate + NADP+ <=> (4R,5S)-4,5,6-Trihydroxy-2,3-dioxohexanoate + NADPH + H+ (R02639, EC 1.1.1.130). Catalysed by 3-dehydro-L-gulonate 2-dehydrogenase: Pat9b_1877.
- D-Galactarate <=> 5-Dehydro-4-deoxy-D-glucarate. D-Galactarate <=> 5-Dehydro-4-deoxy-D-glucarate + H2O (R05608, EC 4.2.1.42). Catalysed by galactarate dehydratase: Pat9b_3104; L-talarate/galactarate dehydratase: Pat9b_5240.
- 3-Dehydro-L-gulonate => 3-Dehydro-L-gulonate 6-phosphate. 3-Dehydro-L-gulonate + ATP <=> 3-Dehydro-L-gulonate 6-phosphate + ADP (R07127, EC 2.7.1.53). Catalysed by L-xylulokinase: Pat9b_1880.

## Modules complete in this genome
- UDP-GlcA/GalA biosynthesis, UDP-Glc => UDP-GlcA => UDP-GalA (M00999)
